Protein neddylation in Oryza brachyantha

Class: Protein modification. Proteins placed by automatic annotation (unreviewed entries).

Other members. Genes: LOC102706977 (J3KYP4), LOC102712903 (J3LU74)
